# Protein biosynthesis > organelle machinery > plastidial ribosome > large ribosomal subunit proteome > component psRPL31

Organism: Triticum dicoccoides
Source: MapMan bin assignment (PLAZA 5.0)

Genes assigned to this bin (2):
- TRIDC3AG034200
- TRIDC3BG038650

Identifier: 17.7.2.1.26
Parent bin: Protein biosynthesis > organelle machinery > plastidial ribosome > large ribosomal subunit proteome
